(R)-pantothenate biosynthesis in Acanthamoeba castellanii str. Neff

Class: Cofactor biosynthesis. Proteins placed by automatic annotation (unreviewed entries).

Sub-pathway: (R)-pantoate from 3-methyl-2-oxobutanoate
Step 1 of 2: 3-methyl-2-oxobutanoate hydroxymethyltransferase (EC 2.1.2.11). Genes: ACA1_037100 (L8H379)
  (6R)-5,10-methylene-5,6,7,8-tetrahydrofolate + 3-methyl-2-oxobutanoate + H2O = 2-dehydropantoate + (6S)-5,6,7,8-tetrahydrofolate [RHEA:11824]

Sub-pathway: (R)-pantothenate from (R)-pantoate and beta-alanine
Step 1 of 1: pantoate--beta-alanine ligase (AMP-forming) (EC 6.3.2.1). Genes: ACA1_380860 (L8GNL4)
  (R)-pantoate + beta-alanine + ATP = (R)-pantothenate + AMP + diphosphate + H(+) [RHEA:10912]
